Organism: Citrobacter koseri ATCC BAA-895. Proteins placed by automatic annotation (unreviewed entries).

Sub-pathway: (S)-dihydroorotate from bicarbonate
Step 1 of 3: carbamoyl-phosphate synthase (glutamine-hydrolyzing) (EC 6.3.5.5); glutaminase (EC 3.5.1.2). Genes: carA (CKO_03351, A8ALS1)
  hydrogencarbonate + L-glutamine + 2 ATP + H2O = carbamoyl phosphate + L-glutamate + 2 ADP + phosphate + 2 H(+) [RHEA:18633]
  L-glutamine + H2O = L-glutamate + NH4(+) [RHEA:15889]
Step 1 of 3: carbamoyl-phosphate synthase (glutamine-hydrolyzing) (EC 6.3.5.5); carbamoyl-phosphate synthase (ammonia) (EC 6.3.4.16). Genes: carB (CKO_03350, A8ALS0)
  hydrogencarbonate + L-glutamine + 2 ATP + H2O = carbamoyl phosphate + L-glutamate + 2 ADP + phosphate + 2 H(+) [RHEA:18633]
  hydrogencarbonate + NH4(+) + 2 ATP = carbamoyl phosphate + 2 ADP + phosphate + 2 H(+) [RHEA:18029]

Sub-pathway: UMP from orotate
Step 1 of 2: orotate phosphoribosyltransferase (EC 2.4.2.10). Genes: pyrE (CKO_05100, A8ARN0)
  orotidine 5'-phosphate + diphosphate = orotate + 5-phospho-alpha-D-ribose 1-diphosphate [RHEA:10380]
Step 2 of 2: orotidine-5'-phosphate decarboxylase (EC 4.1.1.23). Genes: pyrF (CKO_01365, A8AG89)
  orotidine 5'-phosphate + H(+) = UMP + CO2 [RHEA:11596]

Pathway: UMP biosynthesis via de novo pathway (pyrimidine metabolism) in Citrobacter koseri ATCC BAA-895.
